1-deoxy-D-xylulose 5-phosphate biosynthesis in Otariodibacter oris

Class: Metabolic intermediate biosynthesis. Proteins placed by automatic annotation (unreviewed entries).

Sub-pathway: 1-deoxy-D-xylulose 5-phosphate from D-glyceraldehyde 3-phosphate and pyruvate
Step 1 of 1: 1-deoxy-D-xylulose-5-phosphate synthase (EC 2.2.1.7). Genes: dxs (DES31_1024, A0A420XHC1)
  D-glyceraldehyde 3-phosphate + pyruvate + H(+) = 1-deoxy-D-xylulose 5-phosphate + CO2 [RHEA:12605]
